A KEGG organism pathway
Organism: Vibrio splendidus (Prokaryotes > Bacteria > other Gammaproteobacteria > Vibrio)
The steps and any description are KEGG's general ones. This genome's genes are matched to them by orthology.

Reaction sequence 1
(1) Sedoheptulose 7-phosphate <=> D-glycero-beta-D-manno-Heptose 7-phosphate (R05645, EC 5.3.1.28). Catalysed by D-sedoheptulose 7-phosphate isomerase: lpcA (LTQ54_12685).
(2) D-glycero-beta-D-manno-Heptose 7-phosphate => D-glycero-beta-D-manno-Heptose 1,7-bisphosphate. ATP + D-glycero-beta-D-manno-Heptose 7-phosphate <=> ADP + D-glycero-beta-D-manno-Heptose 1,7-bisphosphate (R05646, EC 2.7.1.167). Catalysed by D-beta-D-heptose 7-phosphate kinase / D-beta-D-heptose 1-phosphate adenosyltransferase: hldE (LTQ54_06625).
(3) D-glycero-beta-D-manno-Heptose 1,7-bisphosphate => D-glycero-beta-D-manno-Heptose 1-phosphate. D-glycero-beta-D-manno-Heptose 1,7-bisphosphate + H2O <=> D-glycero-beta-D-manno-Heptose 1-phosphate + Orthophosphate (R05647, EC 3.1.3.82). Catalysed by D-glycero-D-manno-heptose 1,7-bisphosphate phosphatase: gmhB (LTQ54_12395).
(4) D-glycero-beta-D-manno-Heptose 1-phosphate => ADP-D-glycero-beta-D-manno-heptose. ATP + D-glycero-beta-D-manno-Heptose 1-phosphate <=> Diphosphate + ADP-D-glycero-beta-D-manno-heptose (R05644, EC 2.7.7.70). Catalysed by D-beta-D-heptose 7-phosphate kinase / D-beta-D-heptose 1-phosphate adenosyltransferase: hldE.
(5) ADP-D-glycero-beta-D-manno-heptose <=> ADP-L-glycero-beta-D-manno-heptose (R05176, EC 5.1.3.20). Catalysed by ADP-L-glycero-D-manno-heptose 6-epimerase: rfaD (LTQ54_07800).

Reaction sequence 2
(1) D-Ribulose 5-phosphate <=> D-Arabinose 5-phosphate. D-Arabinose 5-phosphate <=> D-Ribulose 5-phosphate (R01530, EC 5.3.1.13). Catalysed by arabinose-5-phosphate isomerase: LTQ54_10640.
(2) D-Arabinose 5-phosphate => 3-Deoxy-D-manno-octulosonate 8-phosphate. 3-Deoxy-D-manno-octulosonate 8-phosphate + Orthophosphate <=> Phosphoenolpyruvate + D-Arabinose 5-phosphate + H2O (R03254, EC 2.5.1.55). Catalysed by 2-dehydro-3-deoxyphosphooctonate aldolase (KDO 8-P synthase): kdsA (LTQ54_05005).
(3) 3-Deoxy-D-manno-octulosonate 8-phosphate => 3-Deoxy-D-manno-octulosonate. 3-Deoxy-D-manno-octulosonate 8-phosphate + H2O <=> 3-Deoxy-D-manno-octulosonate + Orthophosphate (R03350, EC 3.1.3.45). Catalysed by 3-deoxy-D-manno-octulosonate 8-phosphate phosphatase (KDO 8-P phosphatase): kdsC (LTQ54_10635).
(4) 3-Deoxy-D-manno-octulosonate => CMP-3-deoxy-D-manno-octulosonate. CTP + 3-Deoxy-D-manno-octulosonate <=> Diphosphate + CMP-3-deoxy-D-manno-octulosonate (R03351, EC 2.7.7.38). Catalysed by 3-deoxy-manno-octulosonate cytidylyltransferase (CMP-KDO synthetase): kdsB (LTQ54_03455).

Reaction sequence 3
(1) D-Glucose 1-phosphate => dTDP-glucose. dTTP + D-Glucose 1-phosphate <=> Diphosphate + dTDP-glucose (R02328, EC 2.7.7.24). Catalysed by glucose-1-phosphate thymidylyltransferase: rfbA (LTQ54_07695).
(2) dTDP-glucose => dTDP-4-oxo-6-deoxy-D-glucose. dTDP-glucose <=> dTDP-4-oxo-6-deoxy-D-glucose + H2O (R06513, EC 4.2.1.46). Catalysed by dTDP-glucose 4,6-dehydratase: rfbB (LTQ54_07700).
(3) dTDP-4-oxo-6-deoxy-D-glucose <=> dTDP-4-dehydro-beta-L-rhamnose (R06514, EC 5.1.3.13). Catalysed by dTDP-4-dehydrorhamnose 3,5-epimerase: rfbC (LTQ54_07685).
(4) dTDP-4-dehydro-beta-L-rhamnose => dTDP-L-rhamnose. dTDP-L-rhamnose + NADP+ <=> dTDP-4-dehydro-beta-L-rhamnose + NADPH + H+ (R02777, EC 1.1.1.133). Catalysed by dTDP-4-dehydrorhamnose reductase: rfbD (LTQ54_07690).

Reaction sequence 4
(1) UDP-N-acetyl-alpha-D-glucosamine => UDP-2-acetamido-4-dehydro-2,6-dideoxyglucose. UDP-N-acetyl-alpha-D-glucosamine <=> UDP-2-acetamido-4-dehydro-2,6-dideoxyglucose + H2O (R10266, EC 4.2.1.135). Catalysed by UDP-N-acetylglucosamine 4,6-dehydratase: LTQ54_07610.
(2) UDP-2-acetamido-4-dehydro-2,6-dideoxyglucose => UDP-2-acetamido-2,6-dideoxy-alpha-D-glucose. UDP-2-acetamido-4-dehydro-2,6-dideoxyglucose + NADPH + H+ <=> UDP-2-acetamido-2,6-dideoxy-alpha-D-glucose + NADP+ (R12556, EC 1.1.1.426). Catalysed by UDP-N-acetyl-alpha-D-quinovosamine dehydrogenase: LTQ54_07620. Alternatively: UDP-2-acetamido-4-dehydro-2,6-dideoxyglucose + NADH + H+ <=> UDP-2-acetamido-2,6-dideoxy-alpha-D-glucose + NAD+ (R12760, EC 1.1.1.426). Catalysed by UDP-N-acetyl-alpha-D-quinovosamine dehydrogenase: LTQ54_07620.

Reaction sequence 5 (genes listed for only part of it)
(1) Sedoheptulose 7-phosphate <=> D-glycero-alpha-D-manno-Heptose 7-phosphate (R09769, EC 5.3.1.28). Catalysed by D-sedoheptulose 7-phosphate isomerase: lpcA.
(2) D-glycero-alpha-D-manno-Heptose 7-phosphate => D-glycero-alpha-D-manno-Heptose 1,7-bisphosphate. Reaction R09770. No gene is listed for this step.
(3) D-glycero-alpha-D-manno-Heptose 1,7-bisphosphate => D-glycero-alpha-D-manno-Heptose 1-phosphate. D-glycero-alpha-D-manno-Heptose 1,7-bisphosphate + H2O <=> D-glycero-alpha-D-manno-Heptose 1-phosphate + Orthophosphate (R09771, EC 3.1.3.83). Catalysed by D-glycero-D-manno-heptose 1,7-bisphosphate phosphatase: gmhB.
(4) D-glycero-alpha-D-manno-Heptose 1-phosphate => GDP-D-glycero-alpha-D-manno-heptose. Reaction R09772. No gene is listed for this step.

Further reactions
UDP-N-acetyl-alpha-D-glucosamine => UDP-2-acetamido-2,6-dideoxy-beta-L-arabino-hexos-4-ulose. UDP-N-acetyl-alpha-D-glucosamine <=> UDP-2-acetamido-2,6-dideoxy-beta-L-arabino-hexos-4-ulose + H2O (R09697, EC 4.2.1.115). Catalysed by UDP-N-acetylglucosamine 4,6-dehydratase: pseB (LTQ54_07860).
UDP-glucose => UDP-glucuronate. UDP-glucose + H2O + 2 NAD+ <=> UDP-glucuronate + 2 NADH + 2 H+ (R00286, EC 1.1.1.22). Catalysed by UDPglucose 6-dehydrogenase: LTQ54_07635, LTQ54_07795.
Pseudaminic acid => CMP-pseudaminic acid. Pseudaminic acid + CTP <=> CMP-pseudaminic acid + Diphosphate (R09843, EC 2.7.7.81). Catalysed by pseudaminic acid cytidylyltransferase: pseF (LTQ54_07835).
D-Mannose 1-phosphate <=> GDP-mannose. GTP + D-Mannose 1-phosphate <=> Diphosphate + GDP-mannose (R00885, EC 2.7.7.13). Catalysed by mannose-1-phosphate guanylyltransferase: LTQ54_22620.
D-Glucose 1-phosphate <=> UDP-glucose. UTP + D-Glucose 1-phosphate <=> Diphosphate + UDP-glucose (R00289, EC 2.7.7.9). Catalysed by UTP--glucose-1-phosphate uridylyltransferase: galU (LTQ54_07105).
N-Acetyl-alpha-D-glucosamine 1-phosphate => UDP-N-acetyl-alpha-D-glucosamine. UTP + N-Acetyl-alpha-D-glucosamine 1-phosphate <=> Diphosphate + UDP-N-acetyl-alpha-D-glucosamine (R00416, EC 2.7.7.23). Catalysed by bifunctional UDP-N-acetylglucosamine pyrophosphorylase / glucosamine-1-phosphate N-acetyltransferase: glmU (LTQ54_08710).

This pathway is O-Antigen nucleotide sugar biosynthesis - Vibrio splendidus.
KEGG pathway vsl00541
Class: Metabolism > Glycan biosynthesis and metabolism

Modules complete in this genome
CMP-KDO biosynthesis, ribulose-5P => CMP-KDO (M00063)
ADP-LDmanHep biosynthesis, sedoheptulose-7P => ADP-LDmanHep (M00064)
dTDP-L-Rha biosynthesis, Glc-1P => dTDP-L-Rha (M00793)
UDP-QuiNAc biosynthesis, UDP-GlcNAc => UDP-QuiNAc (M01009)
